MapMan bin: Protein biosynthesis > translation elongation > eEF1 aminoacyl-tRNA binding factor activity > eEF1B eEF1A-GDP-recycling complex > component eEF1B-gamma
Species: Amborella trichopoda
Database: MapMan bin assignment (PLAZA 5.0)
Identifier: 17.5.1.2.2
Parent bin: Protein biosynthesis > translation elongation > eEF1 aminoacyl-tRNA binding factor activity > eEF1B eEF1A-GDP-recycling complex

Genes assigned to this bin (1):
- ATR0580G168
